MapMan bin: Protein homeostasis > protein quality control > ribosome-associated chaperone activities > NAC chaperone heterodimer
Species: Secale cereale
Database: MapMan bin assignment (PLAZA 5.0)
Identifier: 19.1.2.1
Parent bin: Protein homeostasis > protein quality control > ribosome-associated chaperone activities
Child terms with annotated genes: Protein homeostasis > protein quality control > ribosome-associated chaperone activities > NAC chaperone heterodimer > subunit alpha (9); Protein homeostasis > protein quality control > ribosome-associated chaperone activities > NAC chaperone heterodimer > subunit beta (7)

Protein homeostasis > protein quality control > ribosome-associated chaperone activities > NAC chaperone heterodimer > subunit alpha (9):
- GWHGASIY034597
- GWHGASIY034593
- GWHGASIY034606
- GWHGASIY034612
- GWHGASIY034608
- GWHGASIY003030
- GWHGASIY020254
- GWHGASIY034610
- GWHGASIY034613

Protein homeostasis > protein quality control > ribosome-associated chaperone activities > NAC chaperone heterodimer > subunit beta (7):
- GWHGASIY000258
- GWHGASIY001872
- GWHGASIY008127
- GWHGASIY030373
- GWHGASIY030378
- GWHGASIY036877
- GWHGASIY043433
